Organism: Methylobacter tundripaludum. Proteins placed by automatic annotation (unreviewed entries).

Member: aconitate hydratase (EC 4.2.1.3); 2-methylisocitrate dehydratase (EC 4.2.1.99). Genes: B0F88_102176 (A0A2S6H6U4)
  citrate = D-threo-isocitrate [RHEA:10336]
  (2S,3R)-3-hydroxybutane-1,2,3-tricarboxylate = 2-methyl-cis-aconitate + H2O [RHEA:17941]

Pathway: propanoate degradation (organic acid metabolism) in Methylobacter tundripaludum.
